# Folate transport and metabolism - Andrographis paniculata
KEGG pathway apan04981
Organism: Andrographis paniculata (Eukaryotes > Plants > Eudicots > Acanthus family)
Projected from a reference pathway through KEGG orthologs, so not all of it need apply to this organism.
Class: Organismal Systems > Digestive system

Genes:
* 127255185: 5-formyltetrahydrofolate cyclo-ligase, mitochondrial [K01934; EC 6.3.3.2]
* 127257530: 5-formyltetrahydrofolate cyclo-ligase-like protein COG0212 isoform X1 [K01934; EC 6.3.3.2]
* 127239860: ABC transporter G family member 6-like [K05681]
* 127239981: ABC transporter G family member 22-like [K05681]
* 127241008: ABC transporter G family member STR2-like [K05681]
* 127241439: ABC transporter G family member 6-like [K05681]
* 127242183: ABC transporter G family member 1-like [K05681]
* 127242880: ABC transporter G family member 15-like [K05681]
* 127242960: ABC transporter G family member 15-like isoform X1 [K05681]
* 127244185: ABC transporter G family member 15-like isoform X1 [K05681]
* 127245044: ABC transporter G family member 6-like [K05681]
* 127245499: ABC transporter G family member 21 [K05681]
* 127246049: ABC transporter G family member STR-like [K05681]
* 127247393: ABC transporter G family member 26 [K05681]
* 127247929: ABC transporter G family member 10-like [K05681]
* 127248478: ABC transporter G family member 5 [K05681]
* 127248685: ABC transporter G family member 1-like [K05681]
* 127248686: ABC transporter G family member 1-like [K05681]
* 127250209: ABC transporter G family member 14-like isoform X1 [K05681]
* 127250798: ABC transporter G family member 20-like [K05681]
* 127252082: ABC transporter G family member 23 isoform X1 [K05681]
* 127253376: ABC transporter G family member 9-like [K05681]
* 127255013: ABC transporter G family member 9-like [K05681]
* 127255180: ABC transporter G family member 11 [K05681]
* 127256124: ABC transporter G family member 4 [K05681]
* 127256143: ABC transporter G family member 6-like [K05681]
* 127256828: ABC transporter G family member 25 [K05681]
* 127258662: ABC transporter G family member 15-like [K05681]
* 127259348: ABC transporter G family member 15-like isoform X1 [K05681]
* 127263928: ABC transporter G family member 7 [K05681]
* 127265669: ABC transporter G family member 14-like [K05681]
* 127266087: ABC transporter G family member 10 [K05681]
* 127266247: ABC transporter G family member 22 isoform X1 [K05681]
* 127244821: folylpolyglutamate synthase-like isoform X1 [K01930; EC 6.3.2.17]
* 127245781: folylpolyglutamate synthase-like isoform X1 [K01930; EC 6.3.2.17]
* 127264027: folylpolyglutamate synthase isoform X1 [K01930; EC 6.3.2.17]
* 127243527: serine hydroxymethyltransferase 3, chloroplastic [K00600; EC 2.1.2.1]
* 127248353: serine hydroxymethyltransferase 2, mitochondrial-like [K00600; EC 2.1.2.1]
* 127249197: serine hydroxymethyltransferase 4 [K00600; EC 2.1.2.1]
* 127260930: serine hydroxymethyltransferase, mitochondrial [K00600; EC 2.1.2.1]
* 127261064: serine hydroxymethyltransferase 6-like [K00600; EC 2.1.2.1]
* 127262296: serine hydroxymethyltransferase 6-like [K00600; EC 2.1.2.1]
* 127242950: homocysteine S-methyltransferase 2-like [K00547; EC 2.1.1.10]
* 127249248: homocysteine S-methyltransferase 3-like isoform X1 [K00547; EC 2.1.1.10]
* 127261777: homocysteine S-methyltransferase 1 [K00547; EC 2.1.1.10]
